Pathway: Thiamine metabolism - Rhodopseudomonas palustris BisB18
KEGG pathway rpc00730
Organism: Rhodopseudomonas palustris BisB18 (Prokaryotes > Bacteria > Alphaproteobacteria > Rhodopseudomonas)
Derived from the reference map by orthology, which does not show that the pathway is active here.
Class: Metabolism > Metabolism of cofactors and vitamins

Thiamine biosynthesis, prokaryotes, AIR (+ DXP/glycine) => TMP/TPP (module M00895, partly present):
1) Sulfur-carrier protein => Adenylyl-[sulfur-carrier protein]. Reaction R07459. No gene is listed for this step.
2) Adenylyl-[sulfur-carrier protein] => Thiocarboxy-[sulfur-carrier protein]. Reaction R07461. No gene is listed for this step.
3) New starting compound: Glycine => Iminoglycine. Glycine + Oxygen <=> Iminoglycine + Hydrogen peroxide (R07463, EC 1.4.3.19). Catalysed by glycine oxidase: RPC_2166.
4) 1-Deoxy-D-xylulose 5-phosphate + Iminoglycine + Thiocarboxy-[sulfur-carrier protein] => 2-[(2R,5Z)-2-Carboxy-4-methylthiazol-5(2H)-ylidene]ethyl phosphate. 1-Deoxy-D-xylulose 5-phosphate + Iminoglycine + Thiocarboxy-[sulfur-carrier protein] <=> 2-[(2R,5Z)-2-Carboxy-4-methylthiazol-5(2H)-ylidene]ethyl phosphate + Sulfur-carrier protein + 2 H2O (R10247, EC 2.8.1.10). Catalysed by thiazole synthase: RPC_2164.
5) 2-[(2R,5Z)-2-Carboxy-4-methylthiazol-5(2H)-ylidene]ethyl phosphate => 2-(2-Carboxy-4-methylthiazol-5-yl)ethyl phosphate. Reaction R09977. No gene is listed for this step.
6) New starting compound: Aminoimidazole ribotide => 4-Amino-2-methyl-5-(phosphooxymethyl)pyrimidine. Aminoimidazole ribotide + S-Adenosyl-L-methionine <=> 4-Amino-2-methyl-5-(phosphooxymethyl)pyrimidine + 5'-Deoxyadenosine + L-Methionine + Formate + CO (R03472, EC 4.1.99.17). Catalysed by phosphomethylpyrimidine synthase: RPC_2162.
7) 4-Amino-2-methyl-5-(phosphooxymethyl)pyrimidine => 4-Amino-5-hydroxymethyl-2-methylpyrimidine diphosphate. ATP + 4-Amino-2-methyl-5-(phosphooxymethyl)pyrimidine <=> ADP + 4-Amino-5-hydroxymethyl-2-methylpyrimidine diphosphate (R04509, EC 2.7.4.7). Catalysed by hydroxymethylpyrimidine/phosphomethylpyrimidine kinase: RPC_1443.
8) 4-Amino-5-hydroxymethyl-2-methylpyrimidine diphosphate + 2-(2-Carboxy-4-methylthiazol-5-yl)ethyl phosphate => Thiamin monophosphate. 4-Amino-5-hydroxymethyl-2-methylpyrimidine diphosphate + 2-(2-Carboxy-4-methylthiazol-5-yl)ethyl phosphate <=> Thiamin monophosphate + Diphosphate + CO2 (R10712, EC 2.5.1.3). Catalysed by thiamine-phosphate pyrophosphorylase: RPC_2163, RPC_4774.
9) Thiamin monophosphate => Thiamin diphosphate. ATP + Thiamin monophosphate <=> ADP + Thiamin diphosphate (R00617, EC 2.7.4.16). Catalysed by thiamine-monophosphate kinase: RPC_2665.

Thiamine salvage pathway, HMP/HET => TMP (module M00899, partly present):
1) 5-(2-Hydroxyethyl)-4-methylthiazole => 4-Methyl-5-(2-phosphooxyethyl)thiazole. Reaction R04448. No gene is listed for this step.
2) New starting compound: 4-Amino-5-hydroxymethyl-2-methylpyrimidine => 4-Amino-2-methyl-5-(phosphooxymethyl)pyrimidine. ATP + 4-Amino-5-hydroxymethyl-2-methylpyrimidine <=> ADP + 4-Amino-2-methyl-5-(phosphooxymethyl)pyrimidine (R03471, EC 2.7.1.49). Catalysed by hydroxymethylpyrimidine/phosphomethylpyrimidine kinase: RPC_1443.
3) 4-Amino-2-methyl-5-(phosphooxymethyl)pyrimidine => 4-Amino-5-hydroxymethyl-2-methylpyrimidine diphosphate. Reaction R04509 (RPC_1443), as in step 7 of module M00895.
4) 4-Amino-5-hydroxymethyl-2-methylpyrimidine diphosphate + 4-Methyl-5-(2-phosphooxyethyl)thiazole => Thiamin monophosphate. 4-Amino-5-hydroxymethyl-2-methylpyrimidine diphosphate + 4-Methyl-5-(2-phosphooxyethyl)thiazole <=> Diphosphate + Thiamin monophosphate (R03223, EC 2.5.1.3). Catalysed by thiamine-phosphate pyrophosphorylase: RPC_2163, RPC_4774.

Further reactions:
Thiamin monophosphate => Thiamine. Thiamin monophosphate + H2O <=> Thiamine + Orthophosphate (R02135, EC 3.1.3.1). Catalysed by alkaline phosphatase: RPC_0030.
Thiamin diphosphate => Thiamin triphosphate. Thiamin diphosphate + ADP <=> Thiamin triphosphate + AMP (R11319, EC 2.7.4.3). Catalysed by adenylate kinase: RPC_3427.
D-Glyceraldehyde 3-phosphate + Pyruvate => 1-Deoxy-D-xylulose 5-phosphate. Pyruvate + D-Glyceraldehyde 3-phosphate <=> 1-Deoxy-D-xylulose 5-phosphate + CO2 (R05636, EC 2.2.1.7). Catalysed by 1-deoxy-D-xylulose-5-phosphate synthase: RPC_1149.
[Enzyme]-cysteine + L-Cysteine => [Enzyme]-S-sulfanylcysteine. [Enzyme]-cysteine + L-Cysteine <=> [Enzyme]-S-sulfanylcysteine + L-Alanine (R07460, EC 2.8.1.7). Catalysed by cysteine desulfurase: RPC_2842, RPC_4451.

Compounds on the reference map, across all species:
NAD+; Pyridoxal phosphate; Pyruvate; Glycine; Thiamin diphosphate; L-Tyrosine; L-Cysteine; D-Glyceraldehyde 3-phosphate; Thiamine; Thiamin monophosphate; 4-Amino-5-hydroxymethyl-2-methylpyrimidine; Thiamine acetic acid; Thiamin triphosphate; Aminoimidazole ribotide; 5-(2-Hydroxyethyl)-4-methylthiazole; 4-Methyl-5-(2-phosphooxyethyl)thiazole; 4-Amino-2-methyl-5-(phosphooxymethyl)pyrimidine; 4-Amino-5-hydroxymethyl-2-methylpyrimidine diphosphate; Thiamine aldehyde; 1-Deoxy-D-xylulose 5-phosphate; Iminoglycine; Sulfur-carrier protein; [Enzyme]-cysteine; [Enzyme]-S-sulfanylcysteine; Adenylyl-[sulfur-carrier protein]; Thiocarboxy-[sulfur-carrier protein]; N-Formyl-4-amino-5-aminomethyl-2-methylpyrimidine; 2-[(2R,5Z)-2-Carboxy-4-methylthiazol-5(2H)-ylidene]ethyl phosphate; 2-(2-Carboxy-4-methylthiazol-5-yl)ethyl phosphate; 4-Amino-5-aminomethyl-2-methylpyrimidine; ADP-5-ethyl-4-methylthiazole-2-carboxylate

Related pathways:
Glycolysis / Gluconeogenesis; Purine metabolism; Glycine, serine and threonine metabolism; Cysteine and methionine metabolism; Phenylalanine, tyrosine and tryptophan biosynthesis; Vitamin B6 metabolism
